Diaphragmatic Hernia 4
Mus musculus, Rat Genome Database disease ontology annotations

An autosomal recessive congenital anomaly syndrome characterized by the presence of diaphragmatic hernia or eventration apparent at birth. Caused by compound heterozygous mutation in the ALDH1A2 gene on chromosome 15q21.

Identifier: DOID:9001909
Synonyms: ALDH1A2-RELATED CONDITION; Diaphragmatic hernia 4, with cardiovascular defects; DIH4
Parent terms: is a congenital diaphragmatic hernia
Evidence codes: ISO sequence orthology

Genes annotated directly (1):
- Aldh1a2 (aldehyde dehydrogenase family 1, subfamily A2): ISO from OMIM; ISO from ClinVar PMID:25741868
